Putative Transporters in Nocardia asteroides NBRC 15531
Subsystem of EMBL GEMs Nocardia asteroides NBRC 15531, a genome-scale metabolic model of Nocardia asteroides NBRC 15531. It holds 4 reactions and 3 genes.
The model file names no subsystems; reactions are grouped by the subsystem or pathway that their identifiers have in BiGG, VMH, KEGG or MetaCyc, so a group may be only a fragment of its pathway.

- Cyanate [extracellular space] + H+ [extracellular space] → Cyanate [cytosol] + H+ [cytosol]. Cyanate transport via proton symport, encoded by WP_081723228.1.
- 4-Aminobutanoate [cytosol] + L-Glutamate [extracellular space] ⇌ L-Glutamate [cytosol] + 4-Aminobutanoate [extracellular space]. 4-aminobutyrate/glutamate antiport, encoded by WP_019044817.1.
- 3-hydroxycinnamic acid [extracellular space] + H+ [extracellular space] ⇌ 3-hydroxycinnamic acid [cytosol] + H+ [cytosol]. 3-hydroxycinnamic acid transport via proton symport, reversible, encoded by EL493_RS16410.
- 3-(3-hydroxy-phenyl)propionate [extracellular space] + H+ [extracellular space] ⇌ 3-(3-hydroxy-phenyl)propionate [cytosol] + H+ [cytosol]. 3-(3-hydroxyphenyl)propionate transport via proton symport, reversible, encoded by EL493_RS16410.

Genes: WP_081723228.1, WP_019044817.1, EL493_RS16410